Organism: Mus musculus (translated from human by orthology)

Regulation collected from pathway and interaction resources:
Bmp4 (Bone morphogenetic protein 4) acts on [this gene product] [Cellinker, HPRD; PMID 24614542, 15039429]
Amh acts on [this gene product] [Cellinker; PMID 24614542]
Ctnnb1 (Catenin beta-1) induces transcription of [this gene product] [TFactS; PMID 17222801]
E2f4 (Transcription factor E2F4) regulates transcription of [this gene product] [HTRIdb; PMID 17531812]
Foxp3 (Forkhead box protein P3) regulates transcription of [this gene product] [HTRIdb; PMID 20554955]

Target: Grem2
Identifier: O88273
Protein name: Gremlin-2